L-histidine biosynthesis in Xenorhabdus vietnamensis

Class: Amino-acid biosynthesis. Proteins placed by automatic annotation (unreviewed entries).

Sub-pathway: L-histidine from 5-phospho-alpha-D-ribose 1-diphosphate
Step 1 of 9: ATP phosphoribosyltransferase (EC 2.4.2.17). Genes: hisG (Xvie_01851, A0A1Y2SCF9)
  1-(5-phospho-beta-D-ribosyl)-ATP + diphosphate = 5-phospho-alpha-D-ribose 1-diphosphate + ATP [RHEA:18473]
Step 3 of 9: phosphoribosyl-AMP cyclohydrolase (EC 3.5.4.19); phosphoribosyl-ATP diphosphatase (EC 3.6.1.31). Genes: hisI (Xvie_01858, A0A1Y2SDP4)
  1-(5-phospho-beta-D-ribosyl)-5'-AMP + H2O = 1-(5-phospho-beta-D-ribosyl)-5-[(5-phospho-beta-D-ribosylamino)methylideneamino]imidazole-4-carboxamide [RHEA:20049]
  1-(5-phospho-beta-D-ribosyl)-ATP + H2O = 1-(5-phospho-beta-D-ribosyl)-5'-AMP + diphosphate + H(+) [RHEA:22828]
Step 4 of 9: 1-(5-phosphoribosyl)-5-[(5-phosphoribosylamino)methylideneamino]imidazole-4-carboxamide isomerase (EC 5.3.1.16). Genes: hisA (Xvie_01856, A0A1Y2SEL0)
  1-(5-phospho-beta-D-ribosyl)-5-[(5-phospho-beta-D-ribosylamino)methylideneamino]imidazole-4-carboxamide = 5-[(5-phospho-1-deoxy-D-ribulos-1-ylimino)methylamino]-1-(5-phospho-beta-D-ribosyl)imidazole-4-carboxamide [RHEA:15469]
Step 5 of 9: imidazole glycerol-phosphate synthase (EC 4.3.2.10). Genes: hisF (Xvie_01857, A0A1Y2SF04)
  5-[(5-phospho-1-deoxy-D-ribulos-1-ylimino)methylamino]-1-(5-phospho-beta-D-ribosyl)imidazole-4-carboxamide + L-glutamine = D-erythro-1-(imidazol-4-yl)glycerol 3-phosphate + 5-amino-1-(5-phospho-beta-D-ribosyl)imidazole-4-carboxamide + L-glutamate + H(+) [RHEA:24793]
Step 5 of 9: imidazole glycerol-phosphate synthase (EC 4.3.2.10); glutaminase (EC 3.5.1.2). Genes: hisH (Xvie_01855, A0A1Y2SFN6)
  5-[(5-phospho-1-deoxy-D-ribulos-1-ylimino)methylamino]-1-(5-phospho-beta-D-ribosyl)imidazole-4-carboxamide + L-glutamine = D-erythro-1-(imidazol-4-yl)glycerol 3-phosphate + 5-amino-1-(5-phospho-beta-D-ribosyl)imidazole-4-carboxamide + L-glutamate + H(+) [RHEA:24793]
  L-glutamine + H2O = L-glutamate + NH4(+) [RHEA:15889]
Step 6 of 9: imidazoleglycerol-phosphate dehydratase (EC 4.2.1.19); histidinol-phosphatase (EC 3.1.3.15). Genes: hisB (Xvie_01854, A0A1Y2SEJ7)
  D-erythro-1-(imidazol-4-yl)glycerol 3-phosphate = 3-(imidazol-4-yl)-2-oxopropyl phosphate + H2O [RHEA:11040]
  L-histidinol phosphate + H2O = L-histidinol + phosphate [RHEA:14465]
Step 7 of 9: histidinol-phosphate transaminase (EC 2.6.1.9). Genes: hisC (Xvie_01853, A0A1Y2SFP6)
  L-histidinol phosphate + 2-oxoglutarate = 3-(imidazol-4-yl)-2-oxopropyl phosphate + L-glutamate [RHEA:23744]
Step 9 of 9: histidinol dehydrogenase (EC 1.1.1.23). Genes: hisD (Xvie_01852, A0A1Y2SCD2)
  L-histidinol + 2 NAD(+) + H2O = L-histidine + 2 NADH + 3 H(+) [RHEA:20641]
